MapMan bin: Protein biosynthesis > mRNA quality control > NMD Nonsense-Mediated Decay > SMG1C protein kinase complex > component SMG9
Species: Amborella trichopoda
Database: MapMan bin assignment (PLAZA 5.0)
Identifier: 17.3.2.2.3
Parent bin: Protein biosynthesis > mRNA quality control > NMD Nonsense-Mediated Decay > SMG1C protein kinase complex

Genes assigned to this bin (1):
- ATR0829G094
